Organism: Gelidibacter maritimus. Proteins placed by automatic annotation (unreviewed entries).

Sub-pathway: FMN from riboflavin (ATP route)
Step 1 of 1: riboflavin kinase (EC 2.7.1.26); FAD synthase (EC 2.7.7.2). Genes: H3Z82_03135 (A0A7W2M2V5)
  riboflavin + ATP = FMN + ADP + H(+) [RHEA:14357]
  FMN + ATP + H(+) = FAD + diphosphate [RHEA:17237]

Pathway: FMN biosynthesis (cofactor biosynthesis) in Gelidibacter maritimus.
